Mucin type O-glycan biosynthesis - Pipistrellus kuhlii (Kuhl's pipistrelle)
KEGG pathway pkl00512
Organism: Pipistrellus kuhlii (Kuhl's pipistrelle) (Eukaryotes > Animals > Mammals > Chiroptera)
Derived from the reference map by orthology, which does not show that the pathway is active here.
Class: Metabolism > Glycan biosynthesis and metabolism

## O-glycan biosynthesis, mucin type core (module M00056, partly present)
(1) [Protein]-L-serine + UDP-N-acetyl-D-galactosamine => Tn antigen. UDP-N-acetyl-D-galactosamine + [Protein]-L-serine <=> UDP + Tn antigen (R05907, EC 2.4.1.41). Catalysed by polypeptide N-acetylgalactosaminyltransferase: GALNT17 (118702771), GALNT11 (118704753), GALNTL5 (118704755), GALNT1 (118708480), GALNT13 (118709565), GALNT5 (118709611), GALNT3 (118709630), GALNT7 (118710947), GALNTL6 (118711367), GALNT10 (118711570), GALNT18 (118712698), GALNT15 (118715376), GALNT12 (118716269), GALNT16 (118716272), GALNT9 (118716857), GALNT14 (118717145), 118717999, GALNT2 (118718032), GALNT8 (118728824), GALNT6 (118728948).
(2) Tn antigen => Thomsen-Friedenreich antigen. UDP-D-galactose + Tn antigen <=> UDP + Thomsen-Friedenreich antigen (R05908, EC 2.4.1.122). Catalysed by glycoprotein-N-acetylgalactosamine 3-beta-galactosyltransferase: C1GALT1 (118714261); C1GALT1-specific chaperone 1: C1GALT1C1 (118722092).
(3) Thomsen-Friedenreich antigen => (Gal)1 (GalNAc)1 (GlcNAc)1 (Ser/Thr)1. UDP-N-acetyl-D-glucosamine + Thomsen-Friedenreich antigen <=> UDP + G00025 (R05912, EC 2.4.1.102). Catalysed by beta-1,3-galactosyl-O-glycosyl-glycoprotein beta-1,6-N-acetylglucosaminyltransferase: GCNT1 (118716468); N-acetylglucosaminyltransferase 3, mucin type: 118709712, GCNT3 (118720313); beta-1,6-N-acetylglucosaminyltransferase 4: GCNT4 (118703420).
(4) From the product of step 1: Tn antigen => (GalNAc)1 (GlcNAc)1 (Ser/Thr)1. Reaction R05909. No gene is listed for this step.
(5) (GalNAc)1 (GlcNAc)1 (Ser/Thr)1 => (GalNAc)1 (GlcNAc)2 (Ser/Thr)1. UDP-N-acetyl-D-glucosamine + G00028 <=> UDP + G00029 (R05915, EC 2.4.1.148). Catalysed by N-acetylglucosaminyltransferase 3, mucin type: 118709712, GCNT3.
(6) From the product of step 1: Tn antigen => (GalNAc)1 (GlcNAc)1 (Ser/Thr)1. UDP-N-acetyl-D-glucosamine + Tn antigen <=> UDP + G00031 (R05910, EC 2.4.1.102). Catalysed by beta-1,3-galactosyl-O-glycosyl-glycoprotein beta-1,6-N-acetylglucosaminyltransferase: GCNT1.

## Further reactions
- Tn antigen => Sialyl-Tn antigen. CMP-N-acetylneuraminate + Tn antigen <=> CMP + Sialyl-Tn antigen (R05911, EC 2.4.3.3). Catalysed by alpha-N-acetylgalactosaminide alpha-2,6-sialyltransferase (sialyltransferase 7A): ST6GALNAC1 (118704534).
- Thomsen-Friedenreich antigen => Sialyl T antigen. CMP-N-acetylneuraminate + Thomsen-Friedenreich antigen <=> CMP + Sialyl T antigen (R05913, EC 2.4.3.4). Catalysed by beta-galactoside alpha-2,3-sialyltransferase (sialyltransferase 4A): ST3GAL1 (118718648); beta-galactoside alpha-2,3-sialyltransferase (sialyltransferase 4B): ST3GAL2 (118720596).
- Sialyl T antigen => (Gal)1 (GalNAc)1 (Neu5Ac)2 (Ser/Thr)1. CMP-N-acetylneuraminate + Sialyl T antigen <=> CMP + G00027 (R05914, EC 2.4.3.3, 2.4.3.7). Catalysed by N-acetylgalactosaminide alpha-2,6-sialyltransferase (sialyltransferase 7C): ST6GALNAC3 (118723675); N-acetylgalactosaminide alpha-2,6-sialyltransferase (sialyltransferase 7D): ST6GALNAC4 (118706661); alpha-N-acetylgalactosaminide alpha-2,6-sialyltransferase (sialyltransferase 7A): ST6GALNAC1; alpha-N-acetylgalactosaminide alpha-2,6-sialyltransferase (sialyltransferase 7B): ST6GALNAC2 (118704586).
- Thomsen-Friedenreich antigen => (Gal)1 (GalNAc)1 (Neu5Ac)1 (Ser/Thr)1. CMP-N-acetylneuraminate + Thomsen-Friedenreich antigen <=> CMP + G10794 (R12704, EC 2.4.3.3). Catalysed by alpha-N-acetylgalactosaminide alpha-2,6-sialyltransferase (sialyltransferase 7A): ST6GALNAC1; alpha-N-acetylgalactosaminide alpha-2,6-sialyltransferase (sialyltransferase 7B): ST6GALNAC2.
- Thomsen-Friedenreich antigen => (Gal)1 (GalNAc)1 (GlcNAc)1 (Ser/Thr)1. UDP-N-acetyl-D-glucosamine + Thomsen-Friedenreich antigen <=> UDP + G13153 (R12705). Catalysed by beta-1,3-N-acetylglucosaminyltransferase 3: 118722609, B3GNT3 (118725871).
- (GalNAc)1 (GlcNAc)1 (Ser/Thr)1 => (Gal)1 (GalNAc)1 (GlcNAc)1 (Ser/Thr)1. UDP-D-galactose + G00031 <=> UDP + G00032 (R07628, EC 2.4.1.-). Catalysed by beta-1,4-galactosyltransferase 5: B4GALT5 (118707626).
